One subsystem of EMBL GEMs Thermithiobacillus tepidarius DSM 3134, a genome-scale metabolic model of Thermithiobacillus tepidarius DSM 3134: 9 reactions and 9 genes.
The model file names no subsystems; reactions are grouped by the subsystem or pathway that their identifiers have in BiGG, VMH, KEGG or MetaCyc, so a group may be only a fragment of its pathway.

1. D-serine dehydrogenase
   NADP+ + D-Serine <-> 2-Aminomalonate semialdehyde + H+ + NADPH  (cytosol)
   Genes: WP_028990137.1

2. L-serine dehydrogenase, EC 1.1.1.276
   NADP+ + L-Serine <-> 2-Aminomalonate semialdehyde + H+ + NADPH  (cytosol)
   Genes: WP_028990137.1

3. Glycerate kinase, EC 2.7.1.31
   ATP + (R)-Glycerate -> D-Glycerate 2-phosphate + ADP + H+  (cytosol)
   Genes: WP_028990054.1

4. Phosphoglycerate dehydrogenase, EC 1.1.1.95
   3-Phospho-D-glycerate + NAD+ -> 3-Phosphohydroxypyruvate + H+ + NADH  (cytosol)
   Genes: WP_028990082.1

5. Phosphoserine transaminase, EC 2.6.1.52
   3-Phosphohydroxypyruvate + L-Glutamate -> 2-Oxoglutarate + O-Phospho-L-serine  (cytosol)
   Genes: WP_028990081.1

6. Phosphoserine phosphatase (L-serine), EC 3.1.3.3
   H2O + O-Phospho-L-serine -> Phosphate + L-Serine  (cytosol)
   Genes: WP_051180731.1 or WP_051181326.1

7. Glycine hydroxymethyltransferase, reversible, EC 2.1.2.1
   L-Serine + 5,6,7,8-Tetrahydrofolate <-> Glycine + H2O + 5,10-Methylenetetrahydrofolate  (cytosol)
   Genes: WP_028990275.1

8. Glycine C-acetyltransferase, EC 2.3.1.37
   Acetyl-CoA + Glycine <-> L-2-Amino-3-oxobutanoate + CoA  (cytosol)

9. L-serine deaminase, EC 4.3.1.19
   L-Serine -> Ammonium + Pyruvate  (cytosol)
   Genes: WP_028990311.1 or WP_038018321.1

Genes: WP_028990137.1, WP_028990275.1, WP_028990054.1, WP_028990082.1, WP_028990081.1, WP_051180731.1, WP_051181326.1, WP_028990311.1, WP_038018321.1

Subsystem: Glycine and Serine Metabolism